Organism: Rhodococcus gordoniae. Proteins placed by automatic annotation (unreviewed entries).

Sub-pathway: L-threonine from L-aspartate
Step 1 of 5: aspartate kinase (EC 2.7.2.4). Genes: lysC (NCTC13296_03251, A0A379M407)
  L-aspartate + ATP = 4-phospho-L-aspartate + ADP [RHEA:23776]
Step 2 of 5: aspartate-semialdehyde dehydrogenase (EC 1.2.1.11). Genes: asd (NCTC13296_03252, A0A379M1Z0)
  L-aspartate 4-semialdehyde + phosphate + NADP(+) = 4-phospho-L-aspartate + NADPH + H(+) [RHEA:24284]
Step 3 of 5: homoserine dehydrogenase (EC 1.1.1.3). Genes: thrA (NCTC13296_00202, A0A379LVN6)
  L-homoserine + NAD(+) = L-aspartate 4-semialdehyde + NADH + H(+) [RHEA:15757]
  L-homoserine + NADP(+) = L-aspartate 4-semialdehyde + NADPH + H(+) [RHEA:15761]
Step 4 of 5: homoserine kinase (EC 2.7.1.39). Genes: thrB (NCTC13296_00204, A0A379LW65)
  L-homoserine + ATP = O-phospho-L-homoserine + ADP + H(+) [RHEA:13985]
Step 5 of 5: threonine synthase (EC 4.2.3.1). Genes: thrC (NCTC13296_00203, A0A379LTL2)
  O-phospho-L-homoserine + H2O = L-threonine + phosphate [RHEA:10840]

Pathway: L-threonine biosynthesis (amino-acid biosynthesis) in Rhodococcus gordoniae.
